Methylamine degradation in Granulosicoccus antarcticus IMCC3135

Class: One-carbon metabolism. Proteins placed by automatic annotation (unreviewed entries).

Other members. Genes: IMCC3135_19710 (A0A2Z2NVF6)
